A KEGG organism pathway
Organism: Streptomyces aurantiacus (Prokaryotes > Bacteria > Actinomycetota > Streptomyces)
Projected from a reference pathway through KEGG orthologs, so not all of it need apply to this organism.

Genes:
  GCM10017557_33070: 5-formyltetrahydrofolate cyclo-ligase [K01934; EC 6.3.3.2]
  GCM10017557_20530: serine hydroxymethyltransferase [K00600; EC 2.1.2.1]
  glyA (GCM10017557_24140): serine hydroxymethyltransferase [K00600; EC 2.1.2.1]
  glyA (GCM10017557_25540): serine hydroxymethyltransferase [K00600; EC 2.1.2.1]
  glyA (GCM10017557_30760): serine hydroxymethyltransferase [K00600; EC 2.1.2.1]
  mmuM (GCM10017557_16840): homocysteine S-methyltransferase [K00547; EC 2.1.1.10]
  GCM10017557_66650: methionine synthase [K00548; EC 2.1.1.13]

The pathway described above: Folate transport and metabolism - Streptomyces aurantiacus
KEGG pathway sgm04981
Class: Organismal Systems > Digestive system
